AGORA2 Enterobacter asburiae LF7a, a genome-scale metabolic model of Enterobacter asburiae LF7a: subsystems with one or two reactions

Polycyclic aromatic hydrocarbon degradation
1. Salicylate hydroxylase (EC 1.14.13.1)
   1-Hydroxy-2-naphthoate + 2 proton + Nicotinamide adenine dinucleotide - reduced + O2 → 1,2-Naphthalenediol + Carbon dioxide + Water + Nicotinamide adenine dinucleotide  (cytosol)
   Genes: g.27062.CDS.1809
2. salicylate,NADH:oxygen oxidoreductase (1-hydroxylating, decarboxylating), EC 1.14.13.1
   proton + Nicotinamide adenine dinucleotide - reduced + O2 + Salicylic acid, o-Hydroxybenzoic acid → Catechol + Carbon dioxide + Water + Nicotinamide adenine dinucleotide  (cytosol)
   Genes: g.27062.CDS.1809

Aminobenzoate degradation
1. 4 hydroxybenzoate carboxy lyase phenol forming
   4-hydroxybenzoate + proton ⇌ Carbon dioxide + Phenol  (cytosol)
   Genes: g.27062.CDS.342
2. 4-Nitrophenyl phosphate phosphohydrolase, EC 3.1.3.1, 3.1.3.2, 3.1.3.41
   4-nitrophenyl phosphate(2-) + Water → proton + hydrogenphosphate + 4-Hydroxynitrobenzene, p-Nitrophenol  (cytosol)
   Genes: g.27062.CDS.1474

Phosphonate and phosphinate metabolism
1. 2 aminoethylphosphonate pyruvate transaminase, EC 2.6.1.37
   (2-Aminoethyl)phosphonate + Pyruvate → L-alanine + Phosphonoacetaldehyde  (cytosol)
   Genes: g.27062.CDS.115

Biosynthesis of siderophore group nonribosomal peptides
1. isochorismatase, EC 3.3.2.1
   Water + Isochorismate → 2,3-Dihydro-2,3-dihydroxybenzoate + Pyruvate  (cytosol)
   Genes: g.27062.CDS.1842
2. 2,3-dihydro-2,3-dihydroxybenzoate dehydrogenase, EC 1.3.1.28
   2,3-Dihydro-2,3-dihydroxybenzoate + Nicotinamide adenine dinucleotide ⇌ 2,3-Dihydroxybenzoate + proton + Nicotinamide adenine dinucleotide - reduced  (cytosol)
   Genes: g.27062.CDS.1373 or g.27062.CDS.1547

Nucleotide sugar metabolism
1. Glucose-1-Phosphate Thymidylyltransferase, EC 2.7.7.24
   dTTP + D-Glucose 1-phosphate + proton → dTDP-glucose(2-) + Diphosphate  (cytosol)
   Genes: g.27062.CDS.2510
2. DTDPglucose 4, 6-Dehydratase, EC 4.2.1.46
   dTDP-glucose(2-) → dTDP-4-dehydro-6-deoxy-alpha-D-glucose(2-) + Water  (cytosol)
   Genes: g.27062.CDS.2577 or g.27062.CDS.2917

Heparan sulfate degradation
1. B-galactosidase (Lactulose)
   Water + Lactulose → D-Fructose + D-Galactose  (cytosol)
   Genes: 640513.3.1125_12.peg or 640513.3.1685_16.peg

tRNA Charging
1. glutamyl-tRNA reductase, EC 1.2.1.70
   L-Glutamyl-tRNA(Glu) + proton + Nicotinamide adenine dinucleotide phosphate - reduced → L-Glutamate 1-semialdehyde + Nicotinamide adenine dinucleotide phosphate + tRNA (Glu)  (cytosol)
   Genes: g.27062.CDS.2489
2. Glutamyl-tRNA synthetase, EC 6.1.1.17
   ATP + L-glutamate + tRNA (Glu) → AMP + L-Glutamyl-tRNA(Glu) + Diphosphate  (cytosol)
   Genes: g.27062.CDS.3308

Miscellaneous
1. Carboxylic Acid Dissociation, EC 4.2.1.1
   Carbon dioxide + Water ⇌ proton + Bicarbonate  (cytosol)
   Genes: g.27062.CDS.796 or g.27062.CDS.1304 or g.27062.CDS.4035
2. Peroxidase (Multiple Substrates), EC 1.11.1.21, 1.11.1.6, 1.11.1.7
   Hydrogen peroxide + methanol → formaldehyde + 2 Water  (cytosol)
   Genes: (g.27062.CDS.1612 or g.27062.CDS.4225) or g.27062.CDS.4225

Squalene and cholesterol synthesis
1. Isopentenyl-Diphosphate D-Isomerase, EC 5.3.3.2
   Isopentenyl diphosphate ⇌ Dimethylallyl diphosphate  (cytosol)
   Genes: g.27062.CDS.3416
2. Mevalonate Kinase (ATP) Cytosol
   ATP + (R)-mevalonate → (R)-5-phosphonatomevalonate(3-) + ADP + proton  (cytosol)
   Genes: g.27062.CDS.2718

O-glycan degradation
1. Sialidase, Cytosol (Neu2)
   GT1b + Water → N-acetylneuraminate + GD1b  (cytosol)
   Genes: g.27062.CDS.79 or g.27062.CDS.3301

Aminophosphonate metabolism
1. phosphonoacetaldehyde hydrolase, EC 3.11.1.1
   Water + Phosphonoacetaldehyde → Acetaldehyde + hydrogenphosphate  (cytosol)
   Genes: g.27062.CDS.22

CoA catabolism
1. (R)-Pantetheine Amidohydrolase, EC 3.5.1.92
   Water + pantetheine → cysteaminium + (R)-Pantothenate  (cytosol)
   Genes: g.27062.CDS.1784
2. ATP:Pantothenate 4-Phosphotransferase, EC 2.7.1.33
   N-[(R)-pantothenoyl]-L-cysteinate + ATP ⇌ N-((R)-4-Phosphopantothenoyl)-L-cysteine + ADP + proton  (cytosol)
   Genes: g.27062.CDS.293

Oxidative phosphorylation
1. Inorganic Diphosphatase, EC 3.6.1.1
   Water + Diphosphate → proton + 2 hydrogenphosphate  (cytosol)
   Genes: g.27062.CDS.2923 or g.27062.CDS.296

Vitamin A metabolism
1. Retinol Dehydrogenase (All-Trans), EC 1.1.1.1, 1.1.1.105
   Nicotinamide adenine dinucleotide + All-trans-Retinol ⇌ proton + Nicotinamide adenine dinucleotide - reduced + All-trans-Retinal  (cytosol)
   Genes: g.27062.CDS.4165 or g.27062.CDS.2460 or g.27062.CDS.339 or g.27062.CDS.2540 or g.27062.CDS.2527 or g.27062.CDS.2050 or g.27062.CDS.4395 or g.27062.CDS.609
2. Retinal Dehydrogenase, EC 1.2.1.36
   Water + Nicotinamide adenine dinucleotide + All-trans-Retinal → 2 proton + Nicotinamide adenine dinucleotide - reduced + all-trans-retinoate  (cytosol)
   Genes: g.27062.CDS.2399

Lipoate metabolism
1. RE1944, EC 2.3.1.65
   ATP + Lipoate ⇌ lipoyl-AMP(1-) + Diphosphate  (cytosol)
   Genes: g.27062.CDS.878 or g.27062.CDS.444

Carbon fixation in photosynthetic organisms
1. Sedoheptulose 1,7-bisphosphate 1-phosphohydrolase
   Water + Sedoheptulose 1,7-bisphosphate → hydrogenphosphate + Sedoheptulose 7-phosphate  (cytosol)
   Genes: g.27062.CDS.2854

Bile acid synthesis
1. Alcohol Dehydrogenase Bile Acid Biosynthesis
   Nicotinamide adenine dinucleotide + 5beta-cholestane-3alpha,7alpha,26-triol ⇌ proton + Nicotinamide adenine dinucleotide - reduced + 3alpha,7alpha-dihydroxy-5beta-cholestan-26-al  (cytosol)
   Genes: g.27062.CDS.4165 or g.27062.CDS.2460 or g.27062.CDS.339 or g.27062.CDS.2540 or g.27062.CDS.2527 or g.27062.CDS.2050 or g.27062.CDS.4395 or g.27062.CDS.609